Clusters of the STRING functional association network
Organism: Streptosporangium amethystogenes

The UbiC transcription regulator-associated (UTRA) domain is a conserved ligand-binding domain that has a similar fold to PUBMED:12757941. It is believed to modulate activity of bacterial transcription factors in response to binding small molecules., and This entry represents the C-terminal ligand binding domain of many members of the GntR family. This domain probably binds to a range of effector molecules that regulate the transcription of genes through the action of the N-terminal DNA-binding ...: GCA_000721075_00207; GCA_000721075_00244; GCA_000721075_00789; GCA_000721075_00813; GCA_000721075_01405; GCA_000721075_02007; GCA_000721075_02220; GCA_000721075_02754; GCA_000721075_03528; GCA_000721075_04414; GCA_000721075_05365; GCA_000721075_05701; GCA_000721075_05753; GCA_000721075_05870; GCA_000721075_06587; GCA_000721075_07638; GCA_000721075_07724; GCA_000721075_07824
The UbiC transcription regulator-associated (UTRA) domain is a conserved ligand-binding domain that has a similar fold to PUBMED:12757941. It is believed to modulate activity of bacterial transcription factors in response to binding small molecules., and Helix_turn_helix gluconate operon transcriptional repressor: GCA_000721075_00207; GCA_000721075_00813; GCA_000721075_01405; GCA_000721075_05701; GCA_000721075_05753; GCA_000721075_05870
The UbiC transcription regulator-associated (UTRA) domain is a conserved ligand-binding domain that has a similar fold to PUBMED:12757941. It is believed to modulate activity of bacterial transcription factors in response to binding small molecules.: GCA_000721075_00244; GCA_000721075_02220; GCA_000721075_02754; GCA_000721075_03528; GCA_000721075_04414; GCA_000721075_05365; GCA_000721075_07724
Mostly uncharacterized, incl. Nitroreductase family, and Terpene catabolic process: GCA_000721075_01684; GCA_000721075_01685; GCA_000721075_01686; GCA_000721075_01688; GCA_000721075_01689; GCA_000721075_01690; GCA_000721075_01691; GCA_000721075_01692; GCA_000721075_01693; GCA_000721075_01694; GCA_000721075_01695; GCA_000721075_01696; GCA_000721075_01697; GCA_000721075_01698; GCA_000721075_01699; GCA_000721075_01700; GCA_000721075_01701; GCA_000721075_01702; GCA_000721075_01703; GCA_000721075_01704
Mixed, incl. Nitroreductase family, and YcaO cyclodehydratase, ATP-ad Mg2+-binding: GCA_000721075_01694; GCA_000721075_01695; GCA_000721075_01696; GCA_000721075_01697; GCA_000721075_01698; GCA_000721075_01699; GCA_000721075_01700; GCA_000721075_01701; GCA_000721075_01702; GCA_000721075_01703; GCA_000721075_01704
This entry represents the C-terminal ligand binding domain of many members of the GntR family. This domain probably binds to a range of effector molecules that regulate the transcription of genes through the action of the N-terminal DNA-binding ...: GCA_000721075_03925; GCA_000721075_04434; GCA_000721075_04442; GCA_000721075_05358; GCA_000721075_05464; GCA_000721075_05617; GCA_000721075_05959; GCA_000721075_06446; GCA_000721075_07747; GCA_000721075_07748; GCA_000721075_08578
This entry represents the C-terminal ligand binding domain of many members of the GntR family. This domain probably binds to a range of effector molecules that regulate the transcription of genes through the action of the N-terminal DNA-binding ...: GCA_000721075_03925; GCA_000721075_05358; GCA_000721075_05464; GCA_000721075_05617; GCA_000721075_05959; GCA_000721075_06446
Mixed, incl. Nitroreductase family, and Ubiquitin-like modifier activating enzyme activity: GCA_000721075_01699; GCA_000721075_01700; GCA_000721075_01701; GCA_000721075_01702; GCA_000721075_01703; GCA_000721075_01704
Bacterial transcriptional regulator: GCA_000721075_00143; GCA_000721075_00787; GCA_000721075_01859; GCA_000721075_04528; GCA_000721075_04985; GCA_000721075_04989; GCA_000721075_05888; GCA_000721075_07021; GCA_000721075_07074; GCA_000721075_07191; GCA_000721075_07616
Bacterial transcriptional regulator: GCA_000721075_00143; GCA_000721075_01859; GCA_000721075_04528; GCA_000721075_05888; GCA_000721075_07021; GCA_000721075_07074
Helix_turn_helix isocitrate lyase regulation: GCA_000721075_00787; GCA_000721075_04985; GCA_000721075_04989; GCA_000721075_07191; GCA_000721075_07616
Mixed, incl. HxlR-like helix-turn-helix, and DJ-1/PfpI family: GCA_000721075_00318; GCA_000721075_00397; GCA_000721075_00880; GCA_000721075_01109; GCA_000721075_01156; GCA_000721075_01332; GCA_000721075_01333; GCA_000721075_01334; GCA_000721075_01589; GCA_000721075_03652; GCA_000721075_03997; GCA_000721075_04033; GCA_000721075_04042; GCA_000721075_04777; GCA_000721075_04778; GCA_000721075_04815; GCA_000721075_05012; GCA_000721075_05585; GCA_000721075_05609; GCA_000721075_05610; GCA_000721075_05773; GCA_000721075_06115; GCA_000721075_06367; GCA_000721075_06827; GCA_000721075_06936; GCA_000721075_07217; GCA_000721075_07476; GCA_000721075_07477; GCA_000721075_07853; GCA_000721075_08330; GCA_000721075_08395; GCA_000721075_08431
Mixed, incl. DJ-1/PfpI family, and LytR_cpsA_psr family: GCA_000721075_00318; GCA_000721075_00397; GCA_000721075_01109; GCA_000721075_01156; GCA_000721075_01589; GCA_000721075_04033; GCA_000721075_04777; GCA_000721075_04778; GCA_000721075_04815; GCA_000721075_05585; GCA_000721075_05773; GCA_000721075_06115; GCA_000721075_06367; GCA_000721075_06936; GCA_000721075_07476; GCA_000721075_07477; GCA_000721075_08330; GCA_000721075_08431
Mixed, incl. DJ-1/PfpI family, and LytR_cpsA_psr family: GCA_000721075_00397; GCA_000721075_01109; GCA_000721075_01156; GCA_000721075_01589; GCA_000721075_04033; GCA_000721075_04815; GCA_000721075_05585; GCA_000721075_05773; GCA_000721075_06367; GCA_000721075_06936; GCA_000721075_08330; GCA_000721075_08431
Mixed, incl. LytR_cpsA_psr family, and AAA domain: GCA_000721075_00397; GCA_000721075_01156; GCA_000721075_05773; GCA_000721075_06367; GCA_000721075_08330; GCA_000721075_08431
Mixed, incl. Molybdopterin cofactor biosynthetic process, and Glycosyltransferase family 28 C-terminal domain: GCA_000721075_00318; GCA_000721075_04777; GCA_000721075_04778; GCA_000721075_06115; GCA_000721075_07476; GCA_000721075_07477
HxlR-like helix-turn-helix: GCA_000721075_00880; GCA_000721075_03652; GCA_000721075_03997; GCA_000721075_04042; GCA_000721075_05012; GCA_000721075_05609; GCA_000721075_05610; GCA_000721075_06827; GCA_000721075_07217; GCA_000721075_07853; GCA_000721075_08395
HxlR-like helix-turn-helix: GCA_000721075_00880; GCA_000721075_03997; GCA_000721075_05012; GCA_000721075_06827; GCA_000721075_07217
Mixed, incl. Helix_turn_helix, arabinose operon control protein, and Cupin domain: GCA_000721075_03356; GCA_000721075_03357; GCA_000721075_03724; GCA_000721075_03725; GCA_000721075_03726; GCA_000721075_03988; GCA_000721075_03994; GCA_000721075_03995; GCA_000721075_03996; GCA_000721075_04031; GCA_000721075_04728; GCA_000721075_04729; GCA_000721075_04730; GCA_000721075_04733; GCA_000721075_04794; GCA_000721075_05038; GCA_000721075_05039; GCA_000721075_05040; GCA_000721075_05243; GCA_000721075_05244; GCA_000721075_05245; GCA_000721075_05246; GCA_000721075_05434; GCA_000721075_06329; GCA_000721075_06571; GCA_000721075_06673; GCA_000721075_06718; GCA_000721075_06828; GCA_000721075_06829; GCA_000721075_06830; GCA_000721075_06831; GCA_000721075_06842; GCA_000721075_07221; GCA_000721075_07536; GCA_000721075_07537; GCA_000721075_07538; GCA_000721075_08450; GCA_000721075_08451; GCA_000721075_08611
Mixed, incl. Helix_turn_helix, arabinose operon control protein, and Cupin: GCA_000721075_03988; GCA_000721075_03994; GCA_000721075_03995; GCA_000721075_03996; GCA_000721075_04031; GCA_000721075_04728; GCA_000721075_04729; GCA_000721075_04730; GCA_000721075_04733; GCA_000721075_04794; GCA_000721075_05038; GCA_000721075_05039; GCA_000721075_05040; GCA_000721075_05243; GCA_000721075_05244; GCA_000721075_05245; GCA_000721075_05246; GCA_000721075_05434; GCA_000721075_06329; GCA_000721075_06718; GCA_000721075_06828; GCA_000721075_06829; GCA_000721075_06830; GCA_000721075_06831; GCA_000721075_07221; GCA_000721075_08450; GCA_000721075_08451; GCA_000721075_08611
Helix_turn_helix, arabinose operon control protein, and Thiazole synthase activity: GCA_000721075_03988; GCA_000721075_04031; GCA_000721075_05243; GCA_000721075_05244; GCA_000721075_05245; GCA_000721075_05246; GCA_000721075_05434; GCA_000721075_06329; GCA_000721075_06828; GCA_000721075_06829; GCA_000721075_06830; GCA_000721075_06831; GCA_000721075_07221
Mixed, incl. Thiazole synthase activity, and Helix_turn_helix, arabinose operon control protein: GCA_000721075_05243; GCA_000721075_05244; GCA_000721075_05245; GCA_000721075_05246; GCA_000721075_06828; GCA_000721075_06829; GCA_000721075_06830; GCA_000721075_06831
Helix_turn_helix, arabinose operon control protein: GCA_000721075_03988; GCA_000721075_04031; GCA_000721075_05434; GCA_000721075_06329; GCA_000721075_07221
Mixed, incl. Cupin, and Protein of unknown function (DUF1349): GCA_000721075_03994; GCA_000721075_03995; GCA_000721075_03996; GCA_000721075_04728; GCA_000721075_04729; GCA_000721075_04730; GCA_000721075_04733; GCA_000721075_04794; GCA_000721075_06718; GCA_000721075_08611
Cupin, and Bacterial regulatory proteins, tetR family: GCA_000721075_03994; GCA_000721075_03995; GCA_000721075_03996; GCA_000721075_04794; GCA_000721075_06718
Mixed, incl. Cupin domain, and NADH:flavin oxidoreductase / NADH oxidase family: GCA_000721075_03356; GCA_000721075_03357; GCA_000721075_03724; GCA_000721075_03725; GCA_000721075_03726; GCA_000721075_06571; GCA_000721075_06673; GCA_000721075_06842; GCA_000721075_07536; GCA_000721075_07537; GCA_000721075_07538
Xenobiotic transport, and Cupin domain: GCA_000721075_06571; GCA_000721075_06673; GCA_000721075_07536; GCA_000721075_07537; GCA_000721075_07538
Mixed, incl. Domain of unknown function (DUF3291), and Pfam phage integrase family: GCA_000721075_00413; GCA_000721075_00414; GCA_000721075_00418; GCA_000721075_02616; GCA_000721075_03018
Mixed, incl. Helix_turn_helix gluconate operon transcriptional repressor, and Porphyrin and chlorophyll metabolism: GCA_000721075_08274; GCA_000721075_08275; GCA_000721075_08276; GCA_000721075_08277; GCA_000721075_08278; GCA_000721075_08279
Mixed, incl. Terpene catabolic process, and Biotin carboxylase activity: GCA_000721075_01688; GCA_000721075_01689; GCA_000721075_01690; GCA_000721075_01691; GCA_000721075_01692
DDE transposase sub-family, and Transposition: GCA_000721075_00506; GCA_000721075_01573; GCA_000721075_02473; GCA_000721075_02753; GCA_000721075_03606; GCA_000721075_03608; GCA_000721075_03609; GCA_000721075_04229; GCA_000721075_04709; GCA_000721075_04860; GCA_000721075_05407; GCA_000721075_05408; GCA_000721075_05409; GCA_000721075_05410; GCA_000721075_05411; GCA_000721075_05412; GCA_000721075_05413; GCA_000721075_05414; GCA_000721075_05544; GCA_000721075_06248; GCA_000721075_06280; GCA_000721075_06281; GCA_000721075_06316; GCA_000721075_06729; GCA_000721075_06731; GCA_000721075_06784; GCA_000721075_06790; GCA_000721075_06791; GCA_000721075_06792; GCA_000721075_07413; GCA_000721075_07417; GCA_000721075_08090; GCA_000721075_08092; GCA_000721075_08093; GCA_000721075_08094; GCA_000721075_08100; GCA_000721075_08105; GCA_000721075_08111; GCA_000721075_08112; GCA_000721075_08116; GCA_000721075_08294; GCA_000721075_08396; GCA_000721075_08399; GCA_000721075_08412; GCA_000721075_08449; GCA_000721075_08475; GCA_000721075_08478; GCA_000721075_08480; GCA_000721075_08481; GCA_000721075_08487; GCA_000721075_08573; GCA_000721075_08579
Mixed, incl. DDE transposase sub-family, and DNA strand exchange activity: GCA_000721075_00506; GCA_000721075_01573; GCA_000721075_02473; GCA_000721075_02753; GCA_000721075_03606; GCA_000721075_03608; GCA_000721075_03609; GCA_000721075_04229; GCA_000721075_04709; GCA_000721075_04860; GCA_000721075_05544; GCA_000721075_06248; GCA_000721075_06280; GCA_000721075_06281; GCA_000721075_06316; GCA_000721075_06729; GCA_000721075_06731; GCA_000721075_06784; GCA_000721075_06790; GCA_000721075_06791; GCA_000721075_06792; GCA_000721075_07413; GCA_000721075_07417; GCA_000721075_08090; GCA_000721075_08092; GCA_000721075_08093; GCA_000721075_08094; GCA_000721075_08100; GCA_000721075_08105; GCA_000721075_08111; GCA_000721075_08112; GCA_000721075_08116; GCA_000721075_08294; GCA_000721075_08396; GCA_000721075_08399; GCA_000721075_08412; GCA_000721075_08449; GCA_000721075_08475; GCA_000721075_08478; GCA_000721075_08480; GCA_000721075_08481; GCA_000721075_08487; GCA_000721075_08573; GCA_000721075_08579
Mixed, incl. DDE transposase sub-family, and DNA strand exchange activity: GCA_000721075_02473; GCA_000721075_02753; GCA_000721075_04229; GCA_000721075_04709; GCA_000721075_05544; GCA_000721075_06248; GCA_000721075_06316; GCA_000721075_06729; GCA_000721075_06731; GCA_000721075_06784; GCA_000721075_06790; GCA_000721075_06791; GCA_000721075_06792; GCA_000721075_08090; GCA_000721075_08092; GCA_000721075_08093; GCA_000721075_08094; GCA_000721075_08100; GCA_000721075_08105; GCA_000721075_08111; GCA_000721075_08112; GCA_000721075_08116; GCA_000721075_08396; GCA_000721075_08399; GCA_000721075_08412; GCA_000721075_08449; GCA_000721075_08475; GCA_000721075_08478; GCA_000721075_08480; GCA_000721075_08481; GCA_000721075_08487; GCA_000721075_08573; GCA_000721075_08579
DDE transposase sub-family, and Domain of unknown function (DUF4158): GCA_000721075_02753; GCA_000721075_06248; GCA_000721075_06729; GCA_000721075_06784; GCA_000721075_06790; GCA_000721075_06791; GCA_000721075_06792; GCA_000721075_08090; GCA_000721075_08092; GCA_000721075_08100; GCA_000721075_08105; GCA_000721075_08111; GCA_000721075_08112; GCA_000721075_08116; GCA_000721075_08396; GCA_000721075_08399; GCA_000721075_08412; GCA_000721075_08475; GCA_000721075_08478; GCA_000721075_08480; GCA_000721075_08481; GCA_000721075_08487; GCA_000721075_08573
